Organism: Sulfitobacter alexandrii. Proteins placed by automatic annotation (unreviewed entries).

Sub-pathway: xanthine from guanine
Step 1 of 1: guanine deaminase (EC 3.5.4.3). Genes: BOO69_05010 (A0A1J0WEW0)
  guanine + H2O + H(+) = xanthine + NH4(+) [RHEA:14665]

Pathway: guanine degradation (purine metabolism) in Sulfitobacter alexandrii.
